# Elizabethkingia anophelis EAV_VTKC53

Carbohydrate-active enzymes of this genome, by CAZy family (locus or protein name [GenBank protein]).
Taxonomy ID: 1117645
Lineage: cellular organisms; Bacteria; Pseudomonadati; FCB group; Bacteroidota/Chlorobiota group; Bacteroidota; Flavobacteriia; Flavobacteriales; Weeksellaceae; Elizabethkingia
Glycoside Hydrolases (GH) in 62 proteins; GlycosylTransferases (GT) in 44 proteins; Polysaccharide Lyases (PL) in 4 proteins; Carbohydrate Esterases (CE) in 3 proteins; Carbohydrate-Binding Modules (CBM) in 12 proteins

GH1 (1): EAVVTKC53_00595 (BglA) [CAI9678242.1]
GH2 (4): EAVVTKC53_00401 [CAI9677667.1]; EAVVTKC53_01408 (Lacz_1) [CAI9680653.1]; EAVVTKC53_01533 (Lacz_2) [CAI9681019.1]; EAVVTKC53_03015 (CsxA) [CAI9685367.1]
GH3 (4): EAVVTKC53_01211 [CAI9680076.1]; EAVVTKC53_02915 [CAI9685070.1]; EAVVTKC53_00621 (Xyl3A) [CAI9678321.1]; EAVVTKC53_01343 (NagZ) [CAI9680460.1]
GH5+CBM6 (1): EAVVTKC53_00217 [CAI9677121.1]
GH13 (2): EAVVTKC53_01423 (AmyA) [CAI9680699.1]; EAVVTKC53_03039 (AmyB) [CAI9685438.1]
GH16 (1): EAVVTKC53_03344 [CAI9686343.1]
GH18 (5): EAVVTKC53_02574 (Endof3) [CAI9684069.1]; EAVVTKC53_03278 (Chia1) [CAI9686155.1]; EAVVTKC53_00971 (Endof1) [CAI9679357.1]; EAVVTKC53_02573 (Endof2) [CAI9684066.1]; EAVVTKC53_01411 [CAI9680662.1]
GH18+CE4+GT2 (1): EAVVTKC53_00175 (Arnc_1) [CAI9676993.1]
GH19 (1): EAVVTKC53_02539 [CAI9683966.1]
GH20 (3): EAVVTKC53_02165 [CAI9682877.1]; EAVVTKC53_03428 [CAI9686596.1]; EAVVTKC53_03006 [CAI9685340.1]
GH20+CBM32 (1): EAVVTKC53_00248 [CAI9677209.1]
GH25 (1): EAVVTKC53_02468 [CAI9683761.1]
GH27 (1): EAVVTKC53_03287 (Agaa_1) [CAI9686182.1]
GH29 (6): EAVVTKC53_03781 [CAI9687646.1]; EAVVTKC53_01249 [CAI9680189.1]; EAVVTKC53_00622 [CAI9678324.1]; EAVVTKC53_01897 [CAI9682089.1]; EAVVTKC53_03017 [CAI9685373.1]; EAVVTKC53_00400 [CAI9677664.1]
GH29+CBM32 (1): EAVVTKC53_00644 [CAI9678390.1]
GH31+CBM32 (1): EAVVTKC53_03619 [CAI9687168.1]
GH35 (1): EAVVTKC53_01497 (BgA) [CAI9680910.1]
GH36 (1): EAVVTKC53_03295 (Agaa_2) [CAI9686206.1]
GH37 (1): EAVVTKC53_00315 (TreA) [CAI9677410.1]
GH43+CBM32 (1): EAVVTKC53_03678 [CAI9687344.1]
GH63 (1): EAVVTKC53_03591 (YgjK) [CAI9687084.1]
GH65 (1): EAVVTKC53_00326 (KojP) [CAI9677443.1]
GH73 (1): EAVVTKC53_00391 [CAI9677637.1]
GH73+CBM50+CBM50 (1): EAVVTKC53_02520 [CAI9683918.1]
GH88 (1): EAVVTKC53_03299 [CAI9686218.1]
GH89 (1): EAVVTKC53_01330 [CAI9680421.1]
GH92 (3): EAVVTKC53_01333 [CAI9680430.1]; EAVVTKC53_03557 [CAI9686982.1]; EAVVTKC53_02315 [CAI9683305.1]
GH95 (2): EAVVTKC53_02603 [CAI9684156.1]; EAVVTKC53_01401 [CAI9680632.1]
GH97 (2): EAVVTKC53_03592 (Susb_2) [CAI9687087.1]; EAVVTKC53_01606 (Susb_1) [CAI9681232.1]
GH109 (1): EAVVTKC53_00362 (NagA) [CAI9677551.1]
GH123 (1): EAVVTKC53_03003 [CAI9685331.1]
GH125 (1): EAVVTKC53_03565 [CAI9687006.1]
GH130 (2): EAVVTKC53_00017 [CAI9676522.1]; EAVVTKC53_00099 [CAI9676767.1]
GH144 (1): EAVVTKC53_01212 [CAI9680079.1]
GH154 (1): EAVVTKC53_03062 [CAI9685506.1]
GH171 (1): EAVVTKC53_02815 [CAI9684792.1]
GHnc (1): EAVVTKC53_01472 [CAI9680835.1]
GT1 (1): EAVVTKC53_02252 [CAI9683136.1]
GT2 (14): EAVVTKC53_02175 (Kfoc_2) (fragment) [CAI9682907.1]; EAVVTKC53_03722 [CAI9687472.1]; EAVVTKC53_01165 [CAI9679936.1]; EAVVTKC53_00409 (RgtE) [CAI9677691.1]; EAVVTKC53_02169 (GlyG) [CAI9682889.1]; EAVVTKC53_02174 (Kfoc_1) [CAI9682904.1]; EAVVTKC53_02083 (Ppm1) [CAI9682638.1]; EAVVTKC53_00786 (Arnc_2) [CAI9678813.1]; EAVVTKC53_03577 [CAI9687042.1]; EAVVTKC53_01185 (EpsJ) [CAI9679998.1]; EAVVTKC53_01163 [CAI9679930.1]; EAVVTKC53_03293 [CAI9686200.1]; EAVVTKC53_00570 [CAI9678167.1]; EAVVTKC53_01193 [CAI9680022.1]
GT4 (9): EAVVTKC53_01183 (PglH) [CAI9679992.1]; EAVVTKC53_01162 (Msha_1) [CAI9679927.1]; EAVVTKC53_03724 (Msha_3) [CAI9687478.1]; EAVVTKC53_01190 (EpsF) [CAI9680013.1]; EAVVTKC53_01344 (BshA) [CAI9680463.1]; EAVVTKC53_01180 (Msha_2) [CAI9679983.1]; EAVVTKC53_00377 [CAI9677595.1]; EAVVTKC53_01182 [CAI9679989.1]; EAVVTKC53_02176 [CAI9682910.1]
GT5 (2): EAVVTKC53_01128 (Glga_1) (fragment) [CAI9679825.1]; EAVVTKC53_03568 (Glga_2) [CAI9687015.1]
GT8 (1): EAVVTKC53_01189 [CAI9680010.1]
GT14 (2): EAVVTKC53_01187 [CAI9680004.1]; EAVVTKC53_01186 [CAI9680001.1]
GT19 (1): EAVVTKC53_02225 (LpxB) [CAI9683054.1]
GT28 (1): EAVVTKC53_01981 (MurG) [CAI9682340.1]
GT30 (1): EAVVTKC53_02197 [CAI9682973.1]
GT32 (1): EAVVTKC53_00853 [CAI9679011.1]
GT35 (1): EAVVTKC53_02980 (GlgP) [CAI9685262.1]
GT51 (3): EAVVTKC53_01758 (Mrca_2) [CAI9681687.1]; EAVVTKC53_00726 (Mrca_1) [CAI9678634.1]; EAVVTKC53_00530 (MtgA) [CAI9678053.1]
GT101 (1): EAVVTKC53_01191 [CAI9680016.1]
GT119 (2): EAVVTKC53_01841 (Mrdb_1) [CAI9681926.1]; EAVVTKC53_01980 (Mrdb_2) [CAI9682337.1]
GT129 (1): EAVVTKC53_01184 [CAI9679995.1]
GT131 (1): EAVVTKC53_01164 [CAI9679933.1]
GTnc (1): EAVVTKC53_01021 [CAI9679507.1]
PL8 (2): EAVVTKC53_00991 (Csla_1) [CAI9679418.1]; EAVVTKC53_00992 (Csla_2) [CAI9679421.1]
PL27 (1): EAVVTKC53_03238 [CAI9686034.1]
PL35 (1): EAVVTKC53_00985 [CAI9679399.1]
CE11 (1): EAVVTKC53_00685 (LpxC) [CAI9678514.1]
CE14 (1): EAVVTKC53_02207 (Bshb1) [CAI9683003.1]
CBM13 (1): EAVVTKC53_03492 [CAI9686787.1]
CBM20+CBM20+GH77 (1): EAVVTKC53_02250 [CAI9683129.1]
CBM32 (1): EAVVTKC53_03410 [CAI9686542.1]
CBM48+GH13 (1): EAVVTKC53_03567 (GlgB) [CAI9687012.1]
CBM50+CBM50+CBM50+CBM50 (1): EAVVTKC53_01585 [CAI9681169.1]
CBMnc (1): EAVVTKC53_01413 [CAI9680668.1]